A KEGG organism pathway
Organism: Blastochloris viridis (Prokaryotes > Bacteria > Alphaproteobacteria > Blastochloris)
The steps and any description are KEGG's general ones. This genome's genes are matched to them by orthology.

[Reaction sequence 1]
1) CO2 + D-Ribulose 1,5-bisphosphate => 3-Phospho-D-glycerate. D-Ribulose 1,5-bisphosphate + CO2 + H2O <=> 2 3-Phospho-D-glycerate (R00024, EC 4.1.1.39). Catalysed by ribulose-bisphosphate carboxylase large chain: BVIR_1439, BVIR_587; ribulose-bisphosphate carboxylase small chain: BVIR_586.
2) 3-Phospho-D-glycerate => 3-Phospho-D-glyceroyl phosphate. ATP + 3-Phospho-D-glycerate <=> ADP + 3-Phospho-D-glyceroyl phosphate (R01512, EC 2.7.2.3). Catalysed by phosphoglycerate kinase: BVIR_236.
3) 3-Phospho-D-glyceroyl phosphate => D-Glyceraldehyde 3-phosphate. D-Glyceraldehyde 3-phosphate + Orthophosphate + NAD+ <=> 3-Phospho-D-glyceroyl phosphate + NADH + H+ (R01061, EC 1.2.1.12). Catalysed by glyceraldehyde 3-phosphate dehydrogenase (phosphorylating): BVIR_237.
4) D-Glyceraldehyde 3-phosphate <=> Glycerone phosphate (R01015, EC 5.3.1.1). Catalysed by triosephosphate isomerase (TIM): BVIR_1605.
5) D-Glyceraldehyde 3-phosphate + Glycerone phosphate => D-Fructose 1,6-bisphosphate. D-Fructose 1,6-bisphosphate <=> Glycerone phosphate + D-Glyceraldehyde 3-phosphate (R01068, EC 4.1.2.13). Catalysed by fructose-bisphosphate aldolase, class II: BVIR_581.
6) D-Fructose 1,6-bisphosphate => D-Fructose 6-phosphate. D-Fructose 1,6-bisphosphate + H2O <=> D-Fructose 6-phosphate + Orthophosphate (R00762, EC 3.1.3.11). Catalysed by fructose-1,6-bisphosphatase I: BVIR_584; fructose-1,6-bisphosphatase II / sedoheptulose-1,7-bisphosphatase: BVIR_1757.
7) D-Fructose 6-phosphate + D-Glyceraldehyde 3-phosphate <=> D-Erythrose 4-phosphate + D-Xylulose 5-phosphate (R01067, EC 2.2.1.1). Catalysed by transketolase: BVIR_1972, BVIR_582.
8) D-Erythrose 4-phosphate + Glycerone phosphate => Sedoheptulose 1,7-bisphosphate. Sedoheptulose 1,7-bisphosphate <=> Glycerone phosphate + D-Erythrose 4-phosphate (R01829, EC 4.1.2.13). Catalysed by fructose-bisphosphate aldolase, class II: BVIR_581.
9) From the product of step 7: D-Erythrose 4-phosphate + D-Fructose 6-phosphate => Sedoheptulose 7-phosphate + D-Glyceraldehyde 3-phosphate. Sedoheptulose 7-phosphate + D-Glyceraldehyde 3-phosphate <=> D-Erythrose 4-phosphate + D-Fructose 6-phosphate (R08575, EC 2.2.1.2). Catalysed by transaldolase: BVIR_929.
10) From the product of step 8: Sedoheptulose 1,7-bisphosphate => Sedoheptulose 7-phosphate. Sedoheptulose 1,7-bisphosphate + H2O <=> Sedoheptulose 7-phosphate + Orthophosphate (R01845, EC 3.1.3.11, 3.1.3.37). Catalysed by fructose-1,6-bisphosphatase II / sedoheptulose-1,7-bisphosphatase: BVIR_1757.
11) Sedoheptulose 7-phosphate + D-Glyceraldehyde 3-phosphate <=> D-Ribose 5-phosphate + D-Xylulose 5-phosphate (R01641, EC 2.2.1.1). Catalysed by transketolase: BVIR_1972, BVIR_582.
12) D-Ribose 5-phosphate <=> D-Ribulose 5-phosphate (R01056, EC 5.3.1.6). Catalysed by ribose 5-phosphate isomerase A: BVIR_792.
13) From the product of step 11: D-Xylulose 5-phosphate => D-Ribulose 5-phosphate. D-Ribulose 5-phosphate <=> D-Xylulose 5-phosphate (R01529, EC 5.1.3.1). Catalysed by ribulose-phosphate 3-epimerase: BVIR_580.
14) D-Ribulose 5-phosphate => D-Ribulose 1,5-bisphosphate. ATP + D-Ribulose 5-phosphate <=> ADP + D-Ribulose 1,5-bisphosphate (R01523, EC 2.7.1.19). Catalysed by phosphoribulokinase: BVIR_583.

[Reaction sequence 2]
1) (S)-Malate <=> Pyruvate + CO2. (S)-Malate + NADP+ <=> Pyruvate + CO2 + NADPH + H+ (R00216, EC 1.1.1.40). Catalysed by malate dehydrogenase (oxaloacetate-decarboxylating)(NADP+): BVIR_2823.
2) Pyruvate => Phosphoenolpyruvate. ATP + Pyruvate + Orthophosphate <=> AMP + Phosphoenolpyruvate + Diphosphate (R00206, EC 2.7.9.1). Catalysed by pyruvate, orthophosphate dikinase: BVIR_2000.

[Further reactions]
  Oxaloacetate => (S)-Malate. (S)-Malate + NAD+ <=> Oxaloacetate + NADH + H+ (R00342, EC 1.1.1.37). Catalysed by malate dehydrogenase: BVIR_2648.

This pathway is Carbon fixation in photosynthetic organisms - Blastochloris viridis.
KEGG pathway bvr00710
Class: Metabolism > Energy metabolism

[Modules complete in this genome]
  Reductive pentose phosphate cycle (Calvin cycle) (M00165)
  CAM (Crassulacean acid metabolism), light (M00169)
